One subsystem of Path2Models BMID000000140283, a genome-scale metabolic model of Listeria ivanovii (strain ATCC BAA-678 / PAM 55): 1 reaction and 4 genes.
The model assigns no subsystems; reactions are grouped by the KEGG pathway of their KEGG reaction, so a group may be only a fragment of its pathway. Arrows are two-way because the pipeline did not curate directions.

- H(+) + malonyl-CoA(5-) + ADP + phosphate <-> acetyl-CoA(4-) + ATP + bicarbonate in the intracellular. Acetyl-CoA:carbon-dioxide ligase (ADP-forming) (EC 6.4.1.2), encoded by LIV_1307 or LIV_1308 or LIV_1528 or LIV_1529. KEGG R00742.

Genes: LIV_1307, LIV_1308, LIV_1528, LIV_1529

Subsystem: Tetracycline biosynthesis